Glutathione biosynthesis in Acinetobacter tandoii DSM 14970 = CIP 107469

Class: Sulfur metabolism. Proteins placed by automatic annotation (unreviewed entries).

Sub-pathway: glutathione from L-cysteine and L-glutamate
Step 1 of 2: glutamate--cysteine ligase (EC 6.3.2.2). Genes: gshA (I593_03903, R9AKA1)
  L-cysteine + L-glutamate + ATP = gamma-L-glutamyl-L-cysteine + ADP + phosphate + H(+) [RHEA:13285]
Step 2 of 2: glutathione synthase (EC 6.3.2.3). Genes: gshB (I593_03874, R9AKH4)
  gamma-L-glutamyl-L-cysteine + glycine + ATP = glutathione + ADP + phosphate + H(+) [RHEA:13557]
